Pathway: Pyrimidine metabolism - Myotis yumanensis (Yuma myotis)
KEGG pathway myum00240
Organism: Myotis yumanensis (Yuma myotis) (Eukaryotes > Animals > Mammals > Chiroptera)
Projected from a reference pathway through KEGG orthologs, so not all of it need apply to this organism.
Class: Metabolism > Nucleotide metabolism

Pyrimidine degradation, uracil => beta-alanine, thymine => 3-aminoisobutanoate (module M00046, complete in this genome):
1. Uracil <=> 5,6-Dihydrouracil. 5,6-Dihydrouracil + NADP+ <=> Uracil + NADPH + H+ (R00978, EC 1.3.1.2). Catalysed by dihydropyrimidine dehydrogenase (NADP+): DPYD (138995359).
2. 5,6-Dihydrouracil <=> 3-Ureidopropionate. 5,6-Dihydrouracil + H2O <=> 3-Ureidopropionate (R02269, EC 3.5.2.2). Catalysed by dihydropyrimidinase: DPYS (138993537).
3. 3-Ureidopropionate => beta-Alanine. 3-Ureidopropionate + H2O <=> beta-Alanine + CO2 + Ammonia (R00905, EC 3.5.1.6). Catalysed by beta-ureidopropionase: UPB1 (138997557).
4. New starting compound: Thymine <=> (R)-5,6-Dihydrothymine. (R)-5,6-Dihydrothymine + NADP+ <=> Thymine + NADPH + H+ (R01415, EC 1.3.1.2). Catalysed by dihydropyrimidine dehydrogenase (NADP+): DPYD.
5. (R)-5,6-Dihydrothymine <=> (R)-3-Ureidoisobutyrate. (R)-5,6-Dihydrothymine + H2O <=> (R)-3-Ureidoisobutyrate (R03055, EC 3.5.2.2). Catalysed by dihydropyrimidinase: DPYS.
6. (R)-3-Ureidoisobutyrate => (R)-3-Amino-2-methylpropanoate. (R)-3-Ureidoisobutyrate + H2O <=> (R)-3-Amino-2-methylpropanoate + CO2 + Ammonia (R04666, EC 3.5.1.6). Catalysed by beta-ureidopropionase: UPB1.

Pyrimidine deoxyribonucleotide biosynthesis, UDP => dTTP (module M00938, complete in this genome):
1. UDP => dUDP. dUDP + Thioredoxin disulfide + H2O <=> Thioredoxin + UDP (R02018, EC 1.17.4.1). Catalysed by ribonucleoside-diphosphate reductase subunit M1: RRM1 (139017287); ribonucleoside-diphosphate reductase subunit M2: RRM2B (138993528), RRM2 (139019686).
2. dUDP <=> dUTP. ATP + dUDP <=> ADP + dUTP (R02331, EC 2.7.4.6). Catalysed by nucleoside-diphosphate kinase: NME6 (138992427), 138993920, NME1 (138993921), NME7 (138996012), NME4 (139008315), NME3 (139009195); adenylate/nucleoside-diphosphate kinase: AK9 (139012266).
3. dUTP => dUMP. dUTP + H2O <=> dUMP + Diphosphate (R02100, EC 3.6.1.23). Catalysed by dUTP diphosphatase: 139005707, DUT (139015599).
4. dUMP => dTMP. dUMP + 5,10-Methylenetetrahydrofolate <=> Dihydrofolate + dTMP (R02101, EC 2.1.1.45). Catalysed by thymidylate synthase: TYMS (139013981).
5. dTMP => dTDP. ATP + dTMP <=> ADP + dTDP (R02094, EC 2.7.4.9). Catalysed by dTMP kinase: DTYMK (139015174).
6. dTDP <=> dTTP. ATP + dTDP <=> ADP + dTTP (R02093, EC 2.7.4.6). Catalysed by nucleoside-diphosphate kinase: NME6, 138993920, NME1, NME7, NME4, NME3; adenylate/nucleoside-diphosphate kinase: AK9.

Pyrimidine ribonucleotide biosynthesis, UMP => UDP/UTP,CDP/CTP (module M00052, complete in this genome):
1. UMP <=> UDP. ATP + UMP <=> ADP + UDP (R00158, EC 2.7.4.14). Catalysed by UMP-CMP kinase: CMPK1 (139003339).
2. UDP <=> UTP. ATP + UDP <=> ADP + UTP (R00156, EC 2.7.4.6). Catalysed by nucleoside-diphosphate kinase: NME6, 138993920, NME1, NME7, NME4, NME3; adenylate/nucleoside-diphosphate kinase: AK9.
3. UTP => CTP. ATP + UTP + Ammonia <=> ADP + Orthophosphate + CTP (R00571, EC 6.3.4.2). Catalysed by CTP synthase: 138999618, CTPS1 (139003313). Alternatively: ATP + UTP + L-Glutamine + H2O <=> ADP + Orthophosphate + CTP + L-Glutamate (R00573, EC 6.3.4.2). Catalysed by CTP synthase: 138999618, CTPS1.
4. CTP <=> CDP. ATP + CDP <=> ADP + CTP (R00570, EC 2.7.4.6). Catalysed by nucleoside-diphosphate kinase: NME6, 138993920, NME1, NME7, NME4, NME3; adenylate/nucleoside-diphosphate kinase: AK9.

Deoxyribonucleotide biosynthesis, ADP/GDP/CDP/UDP => dATP/dGTP/dCTP/dUTP (module M00053, complete in this genome):
1. ADP => dADP. dADP + Thioredoxin disulfide + H2O <=> Thioredoxin + ADP (R02017, EC 1.17.4.1). Catalysed by ribonucleoside-diphosphate reductase subunit M1: RRM1; ribonucleoside-diphosphate reductase subunit M2: RRM2B, RRM2.
2. dADP => dATP. ATP + dADP <=> ADP + dATP (R01137, EC 2.7.4.6). Catalysed by nucleoside-diphosphate kinase: NME6, 138993920, NME1, NME7, NME4, NME3; adenylate/nucleoside-diphosphate kinase: AK9.
3. New starting compound: GDP => dGDP. dGDP + Thioredoxin disulfide + H2O <=> GDP + Thioredoxin (R02019, EC 1.17.4.1). Catalysed by ribonucleoside-diphosphate reductase subunit M1: RRM1; ribonucleoside-diphosphate reductase subunit M2: RRM2B, RRM2.
4. dGDP => dGTP. ATP + dGDP <=> ADP + dGTP (R01857, EC 2.7.4.6). Catalysed by nucleoside-diphosphate kinase: NME6, 138993920, NME1, NME7, NME4, NME3; adenylate/nucleoside-diphosphate kinase: AK9.
5. New starting compound: CDP => dCDP. dCDP + Thioredoxin disulfide + H2O <=> Thioredoxin + CDP (R02024, EC 1.17.4.1). Catalysed by ribonucleoside-diphosphate reductase subunit M1: RRM1; ribonucleoside-diphosphate reductase subunit M2: RRM2B, RRM2.
6. dCDP <=> dCTP. ATP + dCDP <=> ADP + dCTP (R02326, EC 2.7.4.6). Catalysed by nucleoside-diphosphate kinase: NME6, 138993920, NME1, NME7, NME4, NME3; adenylate/nucleoside-diphosphate kinase: AK9.
7. New starting compound: UDP => dUDP. Reaction R02018 (RRM1, RRM2B, RRM2), as in step 1 of module M00938.
8. dUDP <=> dUTP. Reaction R02331 (NME6, 138993920, NME1, NME7, NME4, NME3, AK9), as in step 2 of module M00938.

De novo pyrimidine biosynthesis, glutamine (+ PRPP) => UMP (module M00051, partly present):
1. L-Glutamine => Carbamoyl phosphate. 2 ATP + L-Glutamine + HCO3- + H2O <=> 2 ADP + Orthophosphate + L-Glutamate + Carbamoyl phosphate (R00575, EC 6.3.5.5). Catalysed by carbamoyl-phosphate synthase / aspartate carbamoyltransferase / dihydroorotase: CAD (139019765).
2. Carbamoyl phosphate => N-Carbamoyl-L-aspartate. Carbamoyl phosphate + L-Aspartate <=> Orthophosphate + N-Carbamoyl-L-aspartate (R01397, EC 2.1.3.2). Catalysed by carbamoyl-phosphate synthase / aspartate carbamoyltransferase / dihydroorotase: CAD.
3. N-Carbamoyl-L-aspartate <=> (S)-Dihydroorotate. (S)-Dihydroorotate + H2O <=> N-Carbamoyl-L-aspartate (R01993, EC 3.5.2.3). Catalysed by carbamoyl-phosphate synthase / aspartate carbamoyltransferase / dihydroorotase: CAD.
4. (S)-Dihydroorotate <=> Orotate. (S)-Dihydroorotate + Quinone <=> Orotate + Hydroquinone (R01868, EC 1.3.5.2). Catalysed by dihydroorotate dehydrogenase: DHODH (138996832).
5. Orotate + 5-Phospho-alpha-D-ribose 1-diphosphate <=> Orotidine 5'-phosphate. Orotidine 5'-phosphate + Diphosphate <=> Orotate + 5-Phospho-alpha-D-ribose 1-diphosphate (R01870, EC 2.4.2.10). Catalysed by uridine monophosphate synthetase: UMPS (139003920).
6. Orotidine 5'-phosphate => UMP. Orotidine 5'-phosphate <=> UMP + CO2 (R00965, EC 4.1.1.23). Catalysed by uridine monophosphate synthetase: UMPS.

Further reactions:
* UMP => Uridine. UMP + H2O <=> Uridine + Orthophosphate (R00963, EC 3.1.3.5). Catalysed by 5'-nucleotidase: NT5C (138994589), NT5C1A (139003216), NT5C1B (139019708), NT5C2 (139021767); 5'-nucleotidase: NT5E (139012353).
* Uridine => UMP. ATP + Uridine <=> ADP + UMP (R00964, EC 2.7.1.48). Catalysed by uridine kinase: UCK2 (138995686), UCKL1 (139013535), UCK1 (139020674).
* Uridine => UMP. UTP + Uridine <=> UDP + UMP (R00967). Catalysed by uridine kinase: UCK2, UCKL1, UCK1.
* Uridine => UMP. GTP + Uridine <=> GDP + UMP (R00968, EC 2.7.1.48). Catalysed by uridine kinase: UCK2, UCKL1, UCK1.
* Uridine => UMP. ITP + Uridine <=> IDP + UMP (R00970). Catalysed by uridine kinase: UCK2, UCKL1, UCK1.
* Uridine <=> Uracil. Uridine + Orthophosphate <=> Uracil + alpha-D-Ribose 1-phosphate (R01876, EC 2.4.2.3). Catalysed by uridine phosphorylase: UPP2 (139015682), UPP1 (139016593).
* Uridine => UMP. dGTP + Uridine <=> dGDP + UMP (R01880). Catalysed by uridine kinase: UCK2, UCKL1, UCK1.
* Uridine => UMP. dTTP + Uridine <=> dTDP + UMP (R02097). Catalysed by uridine kinase: UCK2, UCKL1, UCK1.
* Uridine => UMP. dCTP + Uridine <=> dCDP + UMP (R02327). Catalysed by uridine kinase: UCK2, UCKL1, UCK1.
* Uridine => UMP. dUTP + Uridine <=> dUDP + UMP (R02332). Catalysed by uridine kinase: UCK2, UCKL1, UCK1.
* UDP => UMP. UDP + H2O <=> UMP + Orthophosphate (R00155, EC 3.6.1.5, 3.6.1.6). Catalysed by apyrase: ENTPD3 (138992683), ENTPD8 (139020609), ENTPD1 (139021864); ectonucleoside triphosphate diphosphohydrolase 5/6: ENTPD6 (139013645); soluble calcium-activated nucleotidase 1: CANT1 (138994142); ectonucleoside triphosphate diphosphohydrolase 4: ENTPD4 (139011209).
* dUMP => dUDP. ATP + dUMP <=> ADP + dUDP (R02098, EC 2.7.4.9). Catalysed by dTMP kinase: DTYMK.
* dUMP => Deoxyuridine. dUMP + H2O <=> Deoxyuridine + Orthophosphate (R02102, EC 3.1.3.5, 3.1.3.89). Catalysed by 5'-nucleotidase: NT5C, NT5C1A, NT5C1B, NT5C2; 5'-deoxynucleotidase: HDDC2 (139012148); 5'-nucleotidase: NT5E.
* Deoxyuridine => dUMP. ATP + Deoxyuridine <=> ADP + dUMP (R02099, EC 2.7.1.21). Catalysed by thymidine kinase: TK1 (138993932), TK2 (138997393).
* Deoxyuridine <=> Uracil. Deoxyuridine + Orthophosphate <=> Uracil + 2-Deoxy-D-ribose 1-phosphate (R02484, EC 2.4.2.3, 2.4.2.4). Catalysed by uridine phosphorylase: UPP2, UPP1; thymidine phosphorylase: TYMP (139007693).
* dTMP => Thymidine. dTMP + H2O <=> Thymidine + Orthophosphate (R01569, EC 3.1.3.5, 3.1.3.89). Catalysed by 5'-nucleotidase: NT5C, NT5C1A, NT5C1B, NT5C2; 5'-deoxynucleotidase: HDDC2; 5'-nucleotidase: NT5E.
* Thymidine => dTMP. ATP + Thymidine <=> ADP + dTMP (R01567, EC 2.7.1.21). Catalysed by thymidine kinase: TK1, TK2.
* Thymidine <=> Thymine + 2-Deoxy-D-ribose 1-phosphate. Thymidine + Orthophosphate <=> Thymine + 2-Deoxy-D-ribose 1-phosphate (R01570, EC 2.4.2.4). Catalysed by thymidine phosphorylase: TYMP.
* dTDP => dTMP. dTDP + H2O <=> dTMP + Orthophosphate (R02092, EC 3.6.1.5). Catalysed by apyrase: ENTPD3, ENTPD8, ENTPD1.
* dTTP => dTDP. dTTP + H2O <=> dTDP + Orthophosphate (R02095, EC 3.6.1.5). Catalysed by apyrase: ENTPD3, ENTPD8, ENTPD1.
* dTTP => dTMP. dTTP + H2O <=> dTMP + Diphosphate (R11323, EC 3.6.1.9, 3.6.1.-). Catalysed by ectonucleotide pyrophosphatase/phosphodiesterase family member 1/3: ENPP3 (139012169), ENPP1 (139012170); putative bifunctional nucleoside triphosphate pyrophosphatase / methyltransferase: ASMTL (139000561).
* UTP => UDP. UTP + H2O <=> UDP + Orthophosphate (R00159, EC 3.6.1.5). Catalysed by apyrase: ENTPD3, ENTPD8, ENTPD1.
* UTP => UMP. UTP + H2O <=> UMP + Diphosphate (R00662, EC 3.6.1.9, 3.6.1.-). Catalysed by ectonucleotide pyrophosphatase/phosphodiesterase family member 1/3: ENPP3, ENPP1; putative bifunctional nucleoside triphosphate pyrophosphatase / methyltransferase: ASMTL.
* CTP => CMP. CTP + H2O <=> CMP + Diphosphate (R00515, EC 3.6.1.9, 3.6.1.-). Catalysed by ectonucleotide pyrophosphatase/phosphodiesterase family member 1/3: ENPP3, ENPP1; putative bifunctional nucleoside triphosphate pyrophosphatase / methyltransferase: ASMTL.
* Cytidine => CMP. ATP + Cytidine <=> ADP + CMP (R00513, EC 2.7.1.48). Catalysed by uridine kinase: UCK2, UCKL1, UCK1.
* CMP => Cytidine. CMP + H2O <=> Cytidine + Orthophosphate (R00511, EC 3.1.3.5). Catalysed by 5'-nucleotidase: NT5C, NT5C1A, NT5C1B, NT5C2; 5'-nucleotidase: NT5E.
* Cytidine => CMP. UTP + Cytidine <=> UDP + CMP (R00516). Catalysed by uridine kinase: UCK2, UCKL1, UCK1.
* CMP <=> CDP. ATP + CMP <=> ADP + CDP (R00512, EC 2.7.4.14). Catalysed by UMP-CMP kinase: CMPK1.
* CDP => CMP. CDP + H2O <=> CMP + Orthophosphate (R00514, EC 3.6.1.5). Catalysed by apyrase: ENTPD3, ENTPD8, ENTPD1.
* dCTP => dCMP. dCTP + H2O <=> dCMP + Diphosphate (R01668, EC 3.6.1.12). Catalysed by dCTP diphosphatase: 139001327, DCTPP1 (139008338).
* dCMP => dUMP. dCMP + H2O <=> dUMP + Ammonia (R01663, EC 3.5.4.12). Catalysed by dCMP deaminase: DCTD (139005891).
* dCMP => Deoxycytidine. dCMP + H2O <=> Deoxycytidine + Orthophosphate (R01664, EC 3.1.3.5, 3.1.3.89). Catalysed by 5'-nucleotidase: NT5C, NT5C1A, NT5C1B, NT5C2; 5'-deoxynucleotidase: HDDC2; 5'-nucleotidase: NT5E.
* Deoxycytidine => dCMP. ATP + Deoxycytidine <=> ADP + dCMP (R01666, EC 2.7.1.74). Catalysed by deoxycitidine/deoxyadenosine/deoxyguanosine kinase: DCK (138994952).
* dCMP <=> dCDP. ATP + dCMP <=> ADP + dCDP (R01665, EC 2.7.4.14). Catalysed by UMP-CMP kinase: CMPK1.
* 2'-Deoxy-5-hydroxymethylcytidine-5'-diphosphate => 2'-Deoxy-5-hydroxymethylcytidine-5'-triphosphate. 2'-Deoxy-5-hydroxymethylcytidine-5'-diphosphate + ATP <=> 2'-Deoxy-5-hydroxymethylcytidine-5'-triphosphate + ADP (R00139, EC 2.7.4.6). Catalysed by nucleoside-diphosphate kinase: NME6, 138993920, NME1, NME7, NME4, NME3.
* Deoxycytidine => Deoxyuridine. Deoxycytidine + H2O <=> Deoxyuridine + Ammonia (R02485, EC 3.5.4.5). Catalysed by cytidine deaminase: CDA (139002951).
* Cytidine => CMP. GTP + Cytidine <=> GDP + CMP (R00517, EC 2.7.1.48). Catalysed by uridine kinase: UCK2, UCKL1, UCK1.
* Cytidine => CMP. dATP + Cytidine <=> dADP + CMP (R01548). Catalysed by uridine kinase: UCK2, UCKL1, UCK1.
* Cytidine => Uridine. Cytidine + H2O <=> Uridine + Ammonia (R01878, EC 3.5.4.5). Catalysed by cytidine deaminase: CDA.
* Cytidine => CMP. dGTP + Cytidine <=> dGDP + CMP (R02091). Catalysed by uridine kinase: UCK2, UCKL1, UCK1.
* Cytidine => CMP. dCTP + Cytidine <=> dCDP + CMP (R02371). Catalysed by uridine kinase: UCK2, UCKL1, UCK1.
* Cytidine => CMP. dUTP + Cytidine <=> dUDP + CMP (R02372). Catalysed by uridine kinase: UCK2, UCKL1, UCK1.
* CTP => CDP. CTP + H2O <=> CDP + Orthophosphate (R00569, EC 3.6.1.5). Catalysed by apyrase: ENTPD3, ENTPD8, ENTPD1.
* P1,P4-Bis(5'-uridyl) tetraphosphate => UTP. P1,P4-Bis(5'-uridyl) tetraphosphate + H2O <=> UTP + UMP (R00969, EC 3.6.1.17). Catalysed by bis(5'-nucleosidyl)-tetraphosphatase: NUDT2 (139021099).

Modules complete in this genome:
* Pyrimidine degradation, uracil => beta-alanine, thymine => 3-aminoisobutanoate (M00046)
* Pyrimidine ribonucleotide biosynthesis, UMP => UDP/UTP,CDP/CTP (M00052)
* Deoxyribonucleotide biosynthesis, ADP/GDP/CDP/UDP => dATP/dGTP/dCTP/dUTP (M00053)
* Pyrimidine deoxyribonucleotide biosynthesis, UDP => dTTP (M00938)
